Tyrosine metabolism in Bacillus megaterium NCT 2
Subsystem of AGORA2 Bacillus megaterium NCT 2, a genome-scale metabolic model of Bacillus megaterium NCT 2, version 2.01. It holds 6 reactions and 15 genes.

reaction | equation | compartment | EC | gene rule | PMID
3HPHACOX: 3-Hydroxyphenylacetate,NADH:oxygen oxidoreductase (3-hydroxylating) | 3-Hydroxyphenylacetate + H+ + NADH + O2 -> (3,4-dihydroxyphenyl)acetate + H2O + NAD+ | cytosol | 1.14.13.3 | OEA_RS16000 or OEA_RS09805 or OEA_RS29640 | -
4C2HM6SADH: 4 carboxy 2 hydroxymuconate 6 semialdehyde dehydrogenase | 5-Carboxymethyl-2-hydroxymuconate semialdehyde + H2O + NAD+ -> 5-Carboxymethyl-2-hydroxymuconate + 2 H+ + NADH | cytosol | 1.1.1.312 | OEA_RS09835 | -
4HP34DHPD: 4-hydroxyphenylacetate,nadh[c]:oxygen oxidoreductase (3-hydroxylating) | 4-hydroxyphenylacetate + H+ + NADH + O2 -> (3,4-dihydroxyphenyl)acetate + H2O + NAD+ | cytosol | 1.14.13.3 | OEA_RS09805 or OEA_RS29640 or OEA_RS16000 | -
PPND: prephenate dehydrogenase | NAD+ + Prephenate -> 3-(4-hydroxyphenyl)pyruvate + CO2 + NADH | cytosol | 1.3.1.12 | 1138452.3.2793_15.peg or 1138452.3.3855_15.peg | -
TYRTA: Tyrosine Transaminase | 2-Oxoglutarate + L-tyrosine <-> 3-(4-hydroxyphenyl)pyruvate + L-glutamate | cytosol | 2.6.1.1, 2.6.1.5, 2.6.1.57, 2.6.1.9 | 1138452.3.1224_21.peg or 1138452.3.1892_21.peg or 1138452.3.2156_21.peg or 1138452.3.2472_21.peg or 1138452.3.2855_21.peg or 1138452.3.3856_17_20.peg or 1138452.3.3856_17_20.peg or 1138452.3.4468_21.peg | -
PPND2: PrephenateNADP+ oxidoreductase(decarboxylating) | NADP+ + Prephenate -> 3-(4-hydroxyphenyl)pyruvate + CO2 + NADPH | cytosol | 1.3.1.13 | OEA_RS06275 or OEA_RS12400 | -

Genes: OEA_RS16000, OEA_RS09805, OEA_RS29640, OEA_RS09835, 1138452.3.2793_15.peg, 1138452.3.3855_15.peg, OEA_RS06275, OEA_RS12400, 1138452.3.1224_21.peg, 1138452.3.1892_21.peg, 1138452.3.2156_21.peg, 1138452.3.2472_21.peg, 1138452.3.2855_21.peg, 1138452.3.3856_17_20.peg, 1138452.3.4468_21.peg